Organism: Calamus simplicifolius
Source: MapMan bin assignment (PLAZA 5.0)

Regulatory protein (1):
CALSI_Maker00042207

Homolog pairing factor (1):
CALSI_Maker00000349

Chromosome axis protein (3):
CALSI_Maker00036109 CALSI_Maker00036128 CALSI_Maker00036148

Chromosome axis protein (1):
CALSI_Maker00004310

MapMan bin: Cell cycle organisation > mitosis and meiosis > meiotic recombination > meiotic initiation
Identifier: 13.3.5.1
Parent bin: Cell cycle organisation > mitosis and meiosis > meiotic recombination
Child terms with annotated genes: Cell cycle organisation > mitosis and meiosis > meiotic recombination > meiotic initiation > regulatory protein (DYAD/SWI1) (1); Cell cycle organisation > mitosis and meiosis > meiotic recombination > meiotic initiation > homolog pairing factor (ASY1) (1); Cell cycle organisation > mitosis and meiosis > meiotic recombination > meiotic initiation > chromosome axis protein (ASY3) (3); Cell cycle organisation > mitosis and meiosis > meiotic recombination > meiotic initiation > chromosome axis protein (ASY4) (1)
